23S rRNA modification in Aquifex aeolicus VF5

Genome GCF_000008625.1 (Aquificota); 4 of 12 orthologous groups present.

- RlmK, 23S rRNA G2069 N7-methylase RlmK or C1962 C5-methylase RlmI (COG1092; EC 2.1.1.264): AQ_RS02180 (WP_010880313.1, 380 aa), AQ_RS08110 (WP_010881355.1, 391 aa)
  guanosine(2069) in 23S rRNA + S-adenosyl-L-methionine = N(2)-methylguanosine(2069) in 23S rRNA + S-adenosyl-L-homocysteine + H(+)
- RlmN, 23S rRNA A2503 and tRNA A37 adenine C2-methylase RlmN (COG0820; EC 2.1.1.192): AQ_RS01695 (WP_010880230.1, 348 aa), AQ_RS05990 (WP_010880991.1, 270 aa)
  (1) adenosine(2503) in 23S rRNA + 2 reduced [2Fe-2S]-[ferredoxin] + 2 S-adenosyl-L-methionine = 2-methyladenosine(2503) in 23S rRNA + 5'-deoxyadenosine + L-methionine + 2 oxidized [2Fe-2S]-[ferredoxin] + S-adenosyl-L-homocysteine. (2) adenosine(37) in tRNA + 2 reduced [2Fe-2S]-[ferredoxin] + 2 S-adenosyl-L-methionine = 2-methyladenosine(37) in tRNA + 5'-deoxyadenosine + L-methionine + 2 oxidized [2Fe-2S]-[ferredoxin] + S-adenosyl-L-homocysteine
- RlhA, 23S rRNA C2501 and tRNA U34 5'-hydroxylation protein RlhA/YrrN/YrrO (COG0826): AQ_RS03985 (WP_010880630.1, 409 aa)
- RluA, 23S rRNA- or tRNA-specific pseudouridine synthase RluA (COG0564; EC 5.4.99.28;EC 5.4.99.29): AQ_RS06865 (WP_010881141.1, 316 aa)
  uridine(32) in tRNA = pseudouridine(32) in tRNA; uridine(746) in 23S rRNA = pseudouridine(746) in 23S rRNA
Not found in this genome: RlmE (COG0293), RlmF (COG3129), RlmH (COG1576), RlmJ (COG2961), RlmL (COG0116), RlmM (COG2933), MrnC (COG1939), YhaM (COG3481)
